# Quorum sensing - Lysinibacillus fusiformis
KEGG pathway lfu02024
Organism: Lysinibacillus fusiformis (Prokaryotes > Bacteria > Bacilli > Lysinibacillus)
The steps and any description are KEGG's general ones. This genome's genes are matched to them by orthology.
Class: Cellular Processes > Cellular community - prokaryotes

[Interactions and regulation (reference wiring, genes placed by orthology)]
* HR49_06880 [agrC] activates HR49_06885 [agrA] by phosphorylation.
* HR49_06885 [agrA] induces expression of HR49_06885 [agrA], HR49_06880 [agrC] and HR49_06875 [agrB].
* HR49_17745 [luxS] is linked to R-THMF (relation type not given).
* HR49_06875 [agrB] is linked to HR49_06880 [agrC] via GBAP.
* HR49_06885 [agrA] induces expression of HR49_11295 [sspA].
* HR49_08750 [comX] is linked to HR49_13145 [comP]/HR49_02405 [comP] via ComX pheromone.
* HR49_13145 [comP]/HR49_02405 [comP] activates HR49_13150 [comA]/HR49_02410 [comA] by phosphorylation.
* HR49_21120 [spo0F] activates HR49_08970 [spo0A] by phosphorylation.
* HR49_07195 [spo0B] activates HR49_08970 [spo0A] by phosphorylation.

[Genes]
* HR49_17745: S-ribosylhomocysteinase [K07173; EC 4.4.1.21]
* HR49_17930: RNA chaperone Hfq [K03666]
* HR49_07290: anthranilate synthase [K01657; EC 4.1.3.27]
* HR49_08355: anthranilate synthase subunit I [K01657; EC 4.1.3.27]
* HR49_08360: anthranilate synthase subunit II [K01658; EC 4.1.3.27]
* HR49_11970: PhzF family phenazine biosynthesis protein [K06998; EC 5.3.3.17]
* HR49_08110: XRE family transcriptional regulator [K07667]
* HR49_18015: ABC transporter substrate-binding protein [K02055]
* HR49_18000: ABC transporter permease [K02053]
* HR49_18005: ABC transporter permease [K02054]
* HR49_17995: ABC transporter ATP-binding protein [K02052]
* HR49_00625: ethanolamine utilization protein EutJ [K01999]
* HR49_00630: ABC transporter permease [K01997]
* HR49_11400: ABC transporter permease [K01997]
* HR49_00635: ABC transporter [K01998]
* HR49_11405: branched-chain amino acid ABC transporter permease [K01998]
* livG (HR49_00640): leucine/isoleucine/valine transporter ATP-binding subunit [K01995]
* HR49_11390: branched-chain amino acid ABC transporter substrate-binding protein [K01995]
* HR49_00645: amino acid ABC transporter ATPase [K01996]
* HR49_11395: branched-chain amino acid ABC transporter ATP-binding protein [K01996]
* HR49_09625: beta-lactamase [K13075; EC 3.1.1.81]
* HR49_04475: long-chain fatty acid--CoA ligase [K01897; EC 6.2.1.3]
* HR49_03675: AMP-dependent synthetase [K01897; EC 6.2.1.3]
* HR49_06680: long-chain fatty acid--CoA ligase [K01897; EC 6.2.1.3]
* HR49_17485: GTP cyclohydrolase [K01497; EC 3.5.4.25]
* HR49_17480: 5-amino-6-(5-phosphoribosylamino)uracil reductase [K11752; EC 3.5.4.26, 1.1.1.193]
* HR49_06875: ABC transporter permease [K07813]
* HR49_06880: accessory gene regulator AgrC [K07706; EC 2.7.13.3]
* HR49_06885: histidine kinase [K07707]
* HR49_06535: alveolysin [K11031]
* HR49_14850: peptide ABC transporter substrate-binding protein [K15580]
* HR49_18830: ABC transporter substrate-binding protein [K15580]
* HR49_02825: peptide ABC transporter substrate-binding protein [K15580]
* HR49_14845: peptide ABC transporter permease [K15581]
* HR49_18835: peptide ABC transporter permease [K15581]
* HR49_02845: peptide ABC transporter permease [K15581]
* HR49_14840: ABC transporter permease [K15582]
* HR49_18840: diguanylate cyclase [K15582]
* HR49_02840: peptide ABC transporter permease [K15582]
* HR49_14835: peptide ABC transporter ATP-binding protein [K15583]
* HR49_18845: peptide ABC transporter ATP-binding protein [K15583]
* HR49_14830: peptide ABC transporter ATP-binding protein [K10823]
* HR49_18850: peptide ABC transporter ATP-binding protein [K10823]
* HR49_15520: peptide ABC transporter substrate-binding protein [K02035]
* HR49_19945: lipoprotein [K02035]
* HR49_05830: peptide ABC transporter substrate-binding protein [K02035]
* HR49_09180: peptide ABC transporter substrate-binding protein [K02035]
* HR49_18855: ABC transporter substrate-binding protein [K02035]
* HR49_05995: ABC transporter substrate-binding protein [K02035]
* HR49_03875: peptide ABC transporter substrate-binding protein [K02035]
* HR49_15120: DNA-binding protein [K02035]
* HR49_13065: peptide ABC transporter substrate-binding protein [K02035]
* HR49_15515: ABC transporter permease [K02033]
* HR49_19935: peptide ABC transporter permease [K02033]
* HR49_05835: glutathione ABC transporter permease [K02033]
* HR49_09185: peptide ABC transporter permease [K02033]
* HR49_18865: peptide ABC transporter permease [K02033]
* HR49_05985: peptide ABC transporter permease [K02033]
* HR49_03880: peptide ABC transporter permease [K02033]
* HR49_15115: peptide ABC transporter permease [K02033]
* HR49_13060: peptide ABC transporter permease [K02033]
* HR49_15510: peptide ABC transporter permease [K02034]
* HR49_19940: peptide ABC transporter permease [K02034]
* HR49_05840: peptide ABC transporter permease [K02034]
* HR49_09190: diguanylate cyclase [K02034]
* HR49_13055: peptide ABC transporter permease [K02034]
* HR49_18860: peptide ABC transporter permease [K02034]
* HR49_05990: diguanylate cyclase [K02034]
* HR49_03885: peptide ABC transporter permease [K02034]
* HR49_15110: peptide ABC transporter permease [K02034]
* HR49_13050: peptide ABC transporter ATP-binding protein [K02031]
* HR49_05845: peptide ABC transporter ATP-binding protein [K02031]
* HR49_15535: peptide ABC transporter ATP-binding protein [K02031]
* HR49_19930: ABC transporter ATP-binding protein [K02031]
* HR49_21435: peptide ABC transporter ATP-binding protein [K02031]
* HR49_09195: peptide ABC transporter ATP-binding protein [K02031]
* HR49_18875: peptide ABC transporter ATPase [K02031]
* HR49_05980: peptide ABC transporter ATP-binding protein [K02031]
* HR49_03865: peptide ABC transporter ATP-binding protein [K02031]
* HR49_15135: peptide ABC transporter ATP-binding protein [K02031]
* HR49_13045: peptide ABC transporter ATP-binding protein [K02032]
* HR49_05850: peptide ABC transporter substrate-binding protein [K02032]
* HR49_15530: peptide ABC transporter ATPase [K02032]
* HR49_09200: peptide ABC transporter substrate-binding protein [K02032]
* HR49_03870: peptide ABC transporter ATPase [K02032]
* HR49_02575: OxaA precursor [K03217]
* HR49_21220: OxaA precursor [K03217]
* HR49_00105: OxaA-like protein precursor [K03217]
* HR49_11295: hypothetical protein [K01318; EC 3.4.21.19]
* HR49_09275: peptidase S8 [K14645; EC 3.4.21.-]
* HR49_08750: competence protein ComX [K02253]
* HR49_02395: transcriptional regulator [K02251]
* HR49_13145: histidine kinase [K07680; EC 2.7.13.3]
* HR49_02405: histidine kinase [K07680; EC 2.7.13.3]
* HR49_13150: regulator [K07691]
* HR49_02410: regulator [K07691]
* HR49_20235: regulatory protein [K02250]
* HR49_20245: competence protein [K02250]
* HR49_07280: preprotein translocase subunit SecD [K12257]
* HR49_00790: preprotein translocase subunit SecE [K03073]
* HR49_04720: preprotein translocase subunit SecG [K03075]
* HR49_00990: preprotein translocase subunit SecY [K03076]
* HR49_07255: preprotein translocase subunit YajC [K03210]
* secA (HR49_20720): preprotein translocase subunit SecA [K03070; EC 7.4.2.8]
* HR49_20250: preprotein translocase subunit SecA [K03070; EC 7.4.2.8]
* HR49_18650: cell division protein FtsY [K03110]
* HR49_18640: signal recognition particle [K03106; EC 3.6.5.4]
* HR49_20685: chemotaxis protein CheY [K07692]
* HR49_21120: chemotaxis protein CheY [K02490]
* HR49_07195: sporulation protein [K06375; EC 2.7.-.-]
* HR49_08970: chemotaxis protein CheY [K07699]
* HR49_04070: transcriptional regulator [K20480]
* HR49_06830: lanthionine biosynthesis protein [K20483; EC 3.13.2.4]
* HR49_14475: histidine kinase [K20487; EC 2.7.13.3]
